Organism: Rhodnius prolixus. Proteins placed by automatic annotation (unreviewed entries).

Sub-pathway: CTP from cytidine
Step 1 of 3: uridine/cytidine kinase (EC 2.7.1.48). Genes: RPRC010251 (T1I1T1)
  cytidine + ATP = CMP + ADP + H(+) [RHEA:24674]
  uridine + ATP = UMP + ADP + H(+) [RHEA:16825]

Pathway: CTP biosynthesis via salvage pathway (pyrimidine metabolism) in Rhodnius prolixus.
